MapMan bin: Photosynthesis > photophosphorylation > photosystem II > assembly > assembly factor (HCF136)
Species: Spirodela polyrhiza
Database: MapMan bin assignment (MapMan store resource 545)
Identifier: 1.1.1.3.5
Parent bin: Photosynthesis > photophosphorylation > photosystem II > assembly

Genes assigned to this bin (1):
- spipo11g0049900
